Path2Models BMID000000141114: Phenylalanine, tyrosine and tryptophan biosynthesis
Organism: Cyanothece sp. (strain PCC 7424)
31 reactions and 62 genes.
The model assigns no subsystems; reactions are grouped by the KEGG pathway of their KEGG reaction, so a group may be only a fragment of its pathway. Arrows are two-way because the pipeline did not curate directions.

1. L-serine hydro-lyase [adding 1-C-(indol-3-yl)glycerol 3-phosphate; L-tryptophan and glyceraldehyde-3-phosphate-forming] (MNXR5139_i), EC 4.2.1.20
   H2O + D-glyceraldehyde 3-phosphate + L-tryptophan zwitterion <=> L-serine + (1S,2R)-1-C-(indol-3-yl)glycerol 3-phosphate(2-)  (intracellular)
   Genes: PCC7424_2272 or PCC7424_2273 or PCC7424_3797 or PCC7424_4745 or MetaCyc_GJP7_2302_MONOMER or MetaCyc_GJP7_3842_MONOMER or MetaCyc_GJP7_2303_MONOMER or MetaCyc_GJP7_4797_MONOMER

2. (1S,2R)-1-C-(indol-3-yl)glycerol 3-phosphate D-glyceraldehyde-3-phosphate-lyase (MNXR5141_i), EC 4.1.2.8, 4.2.1.20
   indole + D-glyceraldehyde 3-phosphate <=> (1S,2R)-1-C-(indol-3-yl)glycerol 3-phosphate(2-)  (intracellular)
   Genes: PCC7424_2273 or PCC7424_4745 or MetaCyc_GJP7_2302_MONOMER or MetaCyc_GJP7_3842_MONOMER or MetaCyc_GJP7_2303_MONOMER or MetaCyc_GJP7_4797_MONOMER

3. 1-(2-Carboxyphenylamino)-1-deoxy-D-ribulose-5-phosphate carboxy-lyase(cyclizing) (MNXR3091_i), EC 4.1.1.48
   H(+) + 1-(2-carboxylatophenylamino)-1-deoxy-D-ribulose 5-phosphate(3-) <=> CO(2) + H2O + (1S,2R)-1-C-(indol-3-yl)glycerol 3-phosphate(2-)  (intracellular)
   Genes: PCC7424_2274 or PCC7424_3801 or MetaCyc_GJP7_2304_MONOMER or MetaCyc_GJP7_3846_MONOMER

4. prephenate hydro-lyase (decarboxylating; phenylpyruvate-forming) (MNXR4404_i), EC 1.3.1.12, 4.2.1.51, 4.2.1.91
   H(+) + prephenate <=> CO(2) + H2O + keto-phenylpyruvate  (intracellular)
   Genes: PCC7424_0046 or MetaCyc_GJP7_46_MONOMER

5. L-arogenate hydro-lyase (decarboxylating; L-phenylalanine-forming) (MNXR8552_i), EC 4.2.1.51, 4.2.1.91
   H(+) + L-arogenate(1-) <=> CO(2) + H2O + L-phenylalanine  (intracellular)
   Genes: PCC7424_0046

6. Prephenate:NAD+ oxidoreductase(decarboxylating) (MNXR4402_i), EC 1.3.1.12, 1.3.1.43, 1.3.1.52
   prephenate + NAD(+) <=> NADH(2-) + CO(2) + 3-(4-hydroxyphenyl)pyruvate  (intracellular)
   Genes: PCC7424_2269 or PCC7424_4586 or MetaCyc_GJP7_2041_MONOMER or MetaCyc_GJP7_4638_MONOMER or MetaCyc_GJP7_2299_MONOMER

7. L-tyrosine:2-oxoglutarate aminotransferase (MNXR32524_i), EC 2.6.1.1, 2.6.1.5, 2.6.1.57, 2.6.1.9
   2-oxoglutarate + L-tyrosine zwitterion <=> 3-(4-hydroxyphenyl)pyruvate + L-glutamate  (intracellular)
   Genes: PCC7424_4784 or PCC7424_4240

8. Prephenate:NADP+ oxidoreductase(decarboxylating) (MNXR4403_i), EC 1.3.1.13, 1.3.1.43
   CO(2) + 3-(4-hydroxyphenyl)pyruvate + NADPH <=> NADP(+) + prephenate  (intracellular)
   Genes: PCC7424_2269 or PCC7424_4586 or MetaCyc_GJP7_2041_MONOMER or MetaCyc_GJP7_4638_MONOMER

9. Shikimate:NADP+ 3-oxidoreductase (MNXR55917_i), EC 1.1.1.25, 1.1.1.282
   H(+) + NADPH + 3-Dehydroshikimate <=> NADP(+) + shikimate  (intracellular)
   Genes: PCC7424_0690 or MetaCyc_GJP7_694_MONOMER

10. L-arogenate:NADP+ oxidoreductase (MNXR8606_i), EC 1.3.1.43, 1.3.1.78, 1.3.1.79
   CO(2) + NADPH + L-tyrosine zwitterion <=> NADP(+) + L-arogenate(1-)  (intracellular)
   Genes: PCC7424_2019

11. L-arogenate:NAD+ oxidoreductase (MNXR7251_i), EC 1.3.1.43, 1.3.1.79
   NADH(2-) + CO(2) + L-tyrosine zwitterion <=> L-arogenate(1-) + NAD(+)  (intracellular)
   Genes: PCC7424_2019

12. L-phenylalanine:NAD+ oxidoreductase (deaminating) (MNXR7121_i), EC 1.4.1.20, 1.4.1.9
   H2O + NAD(+) + L-phenylalanine <=> H(+) + NADH(2-) + NH4(+) + keto-phenylpyruvate  (intracellular)
   Genes: PCC7424_4240 or PCC7424_4784

13. shikimate:NAD+ 3-oxidoreductase (MNXR56274_i), EC 1.1.1.-, 1.1.1.25, 1.1.1.282
   H(+) + NADH(2-) + 3-Dehydroshikimate <=> shikimate + NAD(+)  (intracellular)
   Genes: PCC7424_0690

14. ATP:shikimate 3-phosphotransferase (MNXR4842_i), EC 2.7.1.71
   H(+) + 3-phosphoshikimate + ADP <=> ATP + shikimate  (intracellular)
   Genes: PCC7424_1899 or MetaCyc_GJP7_1921_MONOMER

15. Shikimate:pyrroloquinoline-quinone 3-oxidoreductase (MNXR59365_i), EC 1.1.5.8, 1.1.99.25
   3-Dehydroshikimate + pyrroloquinoline quinol(3-) <=> pyrroloquinoline quinone + shikimate  (intracellular)
   Genes: PCC7424_0690

16. chorismate pyruvate-lyase (amino-accepting; anthranilate-forming) (MNXR729_i), EC 4.1.3.27
   H(+) + anthranilate + H2O + pyruvate <=> NH4(+) + chorismate(2-)  (intracellular)
   Genes: PCC7424_2275 or PCC7424_2711 or PCC7424_4552

17. 5-O-(1-Carboxyvinyl)-3-phosphoshikimate phosphate-lyase (chorismate-forming) (MNXR1160_i), EC 4.2.3.5
   chorismate(2-) + phosphate <=> 5-O-(1-carboxylatovinyl)-3-phosphonatoshikimate  (intracellular)
   Genes: PCC7424_2355 or MetaCyc_GJP7_2386_MONOMER

18. Phosphoenolpyruvate:3-phosphoshikimate 5-O-(1-carboxyvinyl)-transferase (MNXR4464_i), EC 2.5.1.19
   3-phosphoshikimate + phosphoenolpyruvate <=> 5-O-(1-carboxylatovinyl)-3-phosphonatoshikimate + phosphate  (intracellular)
   Genes: PCC7424_4148 or MetaCyc_GJP7_4197_MONOMER

19. Chorismate pyruvate-lyase (amino-accepting) (MNXR32743_i), EC 4.1.3.27
   H(+) + anthranilate + pyruvate + L-glutamate <=> chorismate(2-) + L-glutamine zwitterion  (intracellular)
   Genes: PCC7424_2275 or PCC7424_2711 or PCC7424_4552 or MetaCyc_GJP7_2305_MONOMER or MetaCyc_GJP7_3297_MONOMER or MetaCyc_GJP7_4604_MONOMER

20. Chorismate pyruvatemutase (MNXR1159_i), EC 5.4.99.5
   chorismate(2-) <=> prephenate  (intracellular)
   Genes: PCC7424_4585 or PCC7424_5344 or MetaCyc_GJP7_5401_MONOMER

21. L-Phenylalanine:oxygen oxidoreductase (deaminating) (MNXR10200_i), EC 1.4.3.2
   H2O + dioxygen + L-phenylalanine <=> NH4(+) + keto-phenylpyruvate + hydrogen peroxide  (intracellular)
   Genes: PCC7424_4240 or PCC7424_4784

22. L-Tyrosine:oxygen oxidoreductase (deaminating) (MNXR14134_i), EC 1.4.3.2
   H(+) + H2O + dioxygen + L-tyrosine zwitterion <=> H(+) + NH4(+) + 3-(4-hydroxyphenyl)pyruvate + hydrogen peroxide  (intracellular)
   Genes: PCC7424_4240 or PCC7424_4784

23. L-tyrosine:pyruvate aminotransferase (MNXR18726_i), EC 2.6.1.58
   pyruvate + L-tyrosine zwitterion <=> 3-(4-hydroxyphenyl)pyruvate + L-alanine zwitterion  (intracellular)
   Genes: PCC7424_4240 or PCC7424_4784

24. L-phenylalanine:pyruvate aminotransferase (MNXR8072_i), EC 2.6.1.58
   pyruvate + L-phenylalanine <=> keto-phenylpyruvate + L-alanine zwitterion  (intracellular)
   Genes: PCC7424_4240 or PCC7424_4784

25. L-Phenylalanine:2-oxoglutarate aminotransferase (MNXR32168_i), EC 2.6.1.1, 2.6.1.24, 2.6.1.42, 2.6.1.5, 2.6.1.57, 2.6.1.58, 2.6.1.60, 2.6.1.7, 2.6.1.9
   2-oxoglutarate + L-phenylalanine <=> keto-phenylpyruvate + L-glutamate  (intracellular)
   Genes: PCC7424_4240 or PCC7424_4784 or MetaCyc_GJP7_437_MONOMER or MetaCyc_GJP7_4065_MONOMER or MetaCyc_GJP7_4837_MONOMER

26. L-serine hydro-lyase (adding indole; L-tryptophan-forming) (MNXR5140_i), EC 4.2.1.122, 4.2.1.20
   H2O + L-tryptophan zwitterion <=> indole + L-serine  (intracellular)
   Genes: PCC7424_2272 or PCC7424_3797 or PCC7424_2273 or PCC7424_4745 or MetaCyc_GJP7_2302_MONOMER or MetaCyc_GJP7_3842_MONOMER or MetaCyc_GJP7_2303_MONOMER or MetaCyc_GJP7_4797_MONOMER

27. Phosphoenolpyruvate:D-erythrose-4-phosphate C-(1-carboxyvinyl)transferase (phosphate hydrolysing, 2-carboxy-2-oxoethyl-forming) (MNXR1486_i), EC 2.5.1.54, 4.1.2.15
   H2O + D-erythrose 4-phosphate(2-) + phosphoenolpyruvate <=> 7-phospho-2-dehydro-3-deoxy-D-arabino-heptonate + phosphate  (intracellular)
   Genes: PCC7424_1665 or PCC7424_2270 or PCC7424_4464 or MetaCyc_GJP7_1686_MONOMER or MetaCyc_GJP7_2300_MONOMER or MetaCyc_GJP7_4514_MONOMER

28. 2-Dehydro-3-deoxy-D-arabino-heptonate 7-phosphate phosphate-lyase (cyclyzing) (MNXR1594_i), EC 4.2.3.4, 4.6.1.3
   (-)-3-dehydroquinate + phosphate <=> 7-phospho-2-dehydro-3-deoxy-D-arabino-heptonate  (intracellular)
   Genes: PCC7424_2287 or PCC7424_4981 or PCC7424_5301 or MetaCyc_GJP7_5358_MONOMER or MetaCyc_GJP7_2317_MONOMER or MetaCyc_GJP7_5036_MONOMER

29. N-(5-Phospho-D-ribosyl)anthranilate:pyrophosphate phosphoribosyl-transferase (MNXR55047_i), EC 2.4.2.18
   anthranilate + 5-phosphoribosyl diphosphate <=> diphosphate(3-) + N-(5-phosphonato-beta-D-ribosyl)anthranilate  (intracellular)
   Genes: PCC7424_2271 or PCC7424_4401 or MetaCyc_GJP7_2301_MONOMER or MetaCyc_GJP7_4451_MONOMER

30. N-(5-Phospho-beta-D-ribosyl)anthranilate ketol-isomerase (MNXR4422_i), EC 5.3.1.24
   N-(5-phosphonato-beta-D-ribosyl)anthranilate <=> 1-(2-carboxylatophenylamino)-1-deoxy-D-ribulose 5-phosphate(3-)  (intracellular)
   Genes: PCC7424_0363 or MetaCyc_GJP7_364_MONOMER

31. 3-Dehydroquinate hydro-lyase (MNXR55233_i), EC 4.2.1.10
   H2O + 3-Dehydroshikimate <=> (-)-3-dehydroquinate  (intracellular)
   Genes: PCC7424_3469 or MetaCyc_GJP7_3511_MONOMER

Genes: PCC7424_2272, PCC7424_2273, PCC7424_3797, PCC7424_4745, MetaCyc_GJP7_2302_MONOMER, MetaCyc_GJP7_3842_MONOMER, MetaCyc_GJP7_2303_MONOMER, MetaCyc_GJP7_4797_MONOMER, PCC7424_4784, PCC7424_4240, MetaCyc_GJP7_437_MONOMER, MetaCyc_GJP7_4065_MONOMER, MetaCyc_GJP7_4837_MONOMER, PCC7424_1665, PCC7424_2270, PCC7424_4464, MetaCyc_GJP7_1686_MONOMER, MetaCyc_GJP7_2300_MONOMER, MetaCyc_GJP7_4514_MONOMER, PCC7424_2355, MetaCyc_GJP7_2386_MONOMER, PCC7424_2274, PCC7424_3801, MetaCyc_GJP7_2304_MONOMER, MetaCyc_GJP7_3846_MONOMER, PCC7424_0363, MetaCyc_GJP7_364_MONOMER, PCC7424_2271, PCC7424_4401, MetaCyc_GJP7_2301_MONOMER, MetaCyc_GJP7_4451_MONOMER, PCC7424_2275, PCC7424_2711, PCC7424_4552, MetaCyc_GJP7_2305_MONOMER, MetaCyc_GJP7_3297_MONOMER, MetaCyc_GJP7_4604_MONOMER, PCC7424_4585, PCC7424_5344, MetaCyc_GJP7_5401_MONOMER, PCC7424_0046, MetaCyc_GJP7_46_MONOMER, PCC7424_2269, PCC7424_4586, MetaCyc_GJP7_2041_MONOMER, MetaCyc_GJP7_4638_MONOMER, MetaCyc_GJP7_2299_MONOMER, PCC7424_4148, MetaCyc_GJP7_4197_MONOMER, PCC7424_1899, MetaCyc_GJP7_1921_MONOMER, PCC7424_0690, MetaCyc_GJP7_694_MONOMER, PCC7424_3469, MetaCyc_GJP7_3511_MONOMER, PCC7424_2287, PCC7424_4981, PCC7424_5301, MetaCyc_GJP7_5358_MONOMER, MetaCyc_GJP7_2317_MONOMER, MetaCyc_GJP7_5036_MONOMER, PCC7424_2019